Cell cycle organisation > mitosis and meiosis > sister chromatid separation > cohesin regulator complex > component SMC3/TTN7
Brassica napus, MapMan bin assignment (PLAZA 5.0)

Identifier: 13.3.4.1.2
Parent bin: Cell cycle organisation > mitosis and meiosis > sister chromatid separation > cohesin regulator complex

Genes assigned to this bin (4):
A04p20650 A03p26730 C04p56430 C03p32030
